EMBL GEMs Cohnella kolymensis VKM B 2846: Glycerolipid metabolism
Organism: Cohnella kolymensis VKM B 2846
3 reactions and 6 genes.
The model file names no subsystems; reactions are grouped by the subsystem or pathway that their identifiers have in BiGG, VMH, KEGG or MetaCyc, so a group may be only a fragment of its pathway.

1. Alcohol dehydrogenase  glycerol  NADP (ALCD19y), EC 1.1.1.72
   D-Glyceraldehyde + H+ + NADPH → Glycerol + NADP+  (cytosol)
   Genes: WP_041061720.1

2. Dihydroxyacetone kinase (DHAK), EC 2.7.1.29
   ATP + Dihydroxyacetone → ADP + Dihydroxyacetone phosphate + H+  (cytosol)
   Genes: WP_041059380.1 or WP_041060393.1

3. D-Glyceraldehyde dehydrogenase (GLYALDDr), EC 1.2.1.3
   D-Glyceraldehyde + H2O + NAD+ → (R)-Glycerate + 2 H+ + NADH  (cytosol)
   Genes: WP_041059213.1 or WP_041060438.1 or WP_041062366.1

Genes: WP_041061720.1, WP_041059380.1, WP_041060393.1, WP_041059213.1, WP_041060438.1, WP_041062366.1